EXLA1
Organism: Oryza sativa Japonica Group
Protein name: Expansin-like A1

Receptors in cell-cell communication lists:
- Os05g0217000: listed by PlantPhoneDB; from orthologs